One subsystem of KBase model GCF_000963865.1, a genome-scale metabolic model of Flagellimonas lutaonensis: 11 reactions and 13 genes.
The model file names no subsystems; reactions are grouped by the subsystem or pathway that their identifiers have in BiGG, VMH, KEGG or MetaCyc, so a group may be only a fragment of its pathway.

1. acetyl-CoA:L-serine O-acetyltransferase, EC 2.3.1.30
   Acetyl-CoA + L-Serine => CoA + O-Acetyl-L-serine  (cytosol)
   Genes: VC82_RS13725

2. O3-acetyl-L-serine:hydrogen-sulfide 2-amino-2-carboxyethyltransferase, EC 2.5.1.47, 2.5.1.65
   H2S + O-Acetyl-L-serine => Acetate + L-Cysteine  (cytosol)
   Genes: VC82_RS13720

3. L-Cysteine hydrogen-sulfide-lyase (deaminating; pyruvate-forming), EC 4.1.99.1, 4.4.1.1, 4.4.1.28
   H2O + L-Cysteine => NH3 + Pyruvate + H+ + H2S  (cytosol)
   Genes: VC82_RS12905 and VC82_RS05905

4. O4-succinyl-L-homoserine:hydrogen sulfide S-(3-amino-3-carboxypropyl)transferase, EC 2.5.1.-, 2.5.1.48
   H2S + O-Succinyl-L-homoserine => Succinate + Homocysteine  (cytosol)
   Genes: VC82_RS14580 and VC82_RS10155 and VC82_RS10170

5. 5-Methyltetrahydrofolate:L-homocysteine S-methyltransferase, EC 2.1.1.13
   Homocysteine + 5-Methyltetrahydrofolate <=> L-Methionine + Tetrahydrofolate  (cytosol)
   Genes: VC82_RS10225 and VC82_RS10230

6. ATP:L-methionine S-adenosyltransferase, EC 2.5.1.6
   H2O + ATP + L-Methionine => Phosphate + PPi + S-Adenosyl-L-methionine + H+  (cytosol)
   Genes: VC82_RS10145

7. L-methionine:oxidized-thioredoxin S-oxidoreductase, EC 1.8.4.13, 1.8.4.14
   H2O + L-Methionine + trdox <=> L-Methionine S-oxide + trdrd  (cytosol)
   Genes: VC82_RS13350 and VC82_RS01980

8. O-acetyl-L-homoserine acetate-lyase (L-homocysteine forming)
   H2S2O3 + O-Acetyl-L-homoserine + trdrd => Acetate + H+ + Sulfite + Homocysteine + trdox  (cytosol)
   Genes: VC82_RS14580 and VC82_RS10155 and VC82_RS10170

9. S-Adenosyl-L-homocysteine hydrolase, EC 3.3.1.1
   H2O + S-Adenosyl-homocysteine <=> Homocysteine + Adenosine  (cytosol)
   Genes: VC82_RS05545

10. O-acetyl-L-homoserine:hydrogen sulfide S-(3-amino-3-carboxypropyl)transferase, EC 2.5.1.49, 4.2.99.10
   H2S + O-Acetyl-L-homoserine => Acetate + Homocysteine  (cytosol)
   Genes: VC82_RS14580 and VC82_RS10155 and VC82_RS10170

11. Succinyl-CoA:L-homoserine O-succinyltransferase, EC 2.3.1.46
   Succinyl-CoA + L-Homoserine => CoA + O-Succinyl-L-homoserine  (cytosol)

Genes: VC82_RS13725, VC82_RS13720, VC82_RS14580, VC82_RS10155, VC82_RS10170, VC82_RS12905, VC82_RS05905, VC82_RS10145, VC82_RS13350, VC82_RS01980, VC82_RS10225, VC82_RS10230, VC82_RS05545

Subsystem: Cysteine and methionine metabolism